Pathway: Styrene degradation - Kitasatospora camelliae
KEGG pathway kcm00643
Organism: Kitasatospora camelliae (Prokaryotes > Bacteria > Actinomycetota > Kitasatospora)
The steps and any description are KEGG's general ones. This genome's genes are matched to them by orthology.
Only part of this genome's gene assignments is listed here.
Class: Metabolism > Xenobiotics biodegradation and metabolism

[Reactions]
4-Fumarylacetoacetate => Fumarate + Acetoacetate. Acetoacetate + Fumarate <=> 4-Fumarylacetoacetate + H2O (R01364, EC 3.7.1.2). Catalysed by fumarylacetoacetase: fahA (ABWK59_26470).
